# Peroxisome - yeast - Alternaria dauci
KEGG pathway adac04149
Organism: Alternaria dauci (Eukaryotes > Fungi > Ascomycetes > Dothideomycetes)
Genes are placed on KEGG's reference pathway by orthology. The organism may not use every step.
Class: Cellular Processes > Transport and catabolism

Peroxisomes are dynamic organelles essential for fatty acid beta-oxidation and hydrogen peroxide detoxification. Biogenesis occurs via two co-existing pathways. In growth and division, pre-existing peroxisomes import PMPs post-translationally from the cytosol, mainly via the Pex19-Pex3 system (direct pathway). Matrix proteins are imported via PTS1 (receptor Pex5) or PTS2 (Pex7 with co-receptor). Receptors recycle via mono-ubiquitination and the AAA ATPases Pex1/Pex6. Peroxisome elongation and fission are driven by the Pex11 family proteins, Fis1, and Dnm1. In de novo biogenesis (when peroxisomes are absent), certain PMPs insert into the ER (via Sec61 or GET pathway), sort to pre-peroxisomal ER domains, and bud as pre-peroxisomal vesicles (ppVs). Distinct ppV populations fuse to form import-competent peroxisomes. The Pex30 family proteins help regulate ER shaping and ppV formation. Pex11 and Pex30 family proteins also mediate peroxisome-organelle membrane contact sites. The system is highly flexible, allowing rapid adaptation to metabolic needs.

Genes:
- ACET3X_008075 (96088397): glycerol-3-phosphate dehydrogenase (NAD+) [K00006; EC 1.1.1.8]
- ACET3X_006194 (96086516): malate dehydrogenase [K00026; EC 1.1.1.37]
- ACET3X_008466 (96088788): malate dehydrogenase [K00026; EC 1.1.1.37]
- ACET3X_009401 (96089723): isocitrate dehydrogenase [K00031; EC 1.1.1.42]
- ACET3X_001546 (96081868): acyl-CoA oxidase [K00232; EC 1.3.3.6]
- ACET3X_003722 (96084044): acyl-CoA oxidase [K00232; EC 1.3.3.6]
- ACET3X_004128 (96084450): acyl-CoA oxidase [K00232; EC 1.3.3.6]
- ACET3X_004043 (96084365): glutathione reductase (NADPH) [K00383; EC 1.8.1.7]
- ACET3X_005391 (96085713): kynurenine 3-monooxygenase [K00486; EC 1.14.13.9]
- ACET3X_005752 (96086074): carnitine O-acetyltransferase [K00624; EC 2.3.1.7]
- ACET3X_006192 (96086514): carnitine O-acetyltransferase [K00624; EC 2.3.1.7]
- ACET3X_003682 (96084004): arsenite/tail-anchored protein-transporting ATPase [K01551; EC 7.3.2.7, 7.3.-.-]
- ACET3X_009434 (96089756): malate synthase [K01638; EC 2.3.3.9]
- ACET3X_005993 (96086315): citrate synthase [K01647; EC 2.3.3.1]
- ACET3X_006047 (96086369): homoaconitate hydratase [K01705; EC 4.2.1.36]
- ACET3X_001033 (96081355): cysteine-S-conjugate beta-lyase [K01760; EC 4.4.1.13]
- ACET3X_000848 (96081170): long-chain-fatty-acid---CoA ligase [K01897; EC 6.2.1.3]
- ACET3X_006005 (96086327): long-chain-fatty-acid---CoA ligase [K01897; EC 6.2.1.3]
- ACET3X_005407 (96085729): catalase [K03781; EC 1.11.1.6]
- ACET3X_007102 (96087424): catalase [K03781; EC 1.11.1.6]
- ACET3X_007340 (96087662): catalase [K03781; EC 1.11.1.6]
- ACET3X_007371 (96087693): catalase [K03781; EC 1.11.1.6]
- ACET3X_007695 (96088017): catalase [K03781; EC 1.11.1.6]
- ACET3X_006315 (96086637): solute carrier family 25 (mitochondrial adenine nucleotide translocator), member 4/5/6/31 [K05863]
- ACET3X_002411 (96082733): mitofusin 2 [K06030; EC 3.6.5.-]
- ACET3X_002962 (96083284): peroxin-2 [K06664; EC 2.3.2.27, 2.3.2.36]
- ACET3X_004467 (96084789): developmentally-regulated GTP-binding protein 1 [K06944; EC 3.6.5.-]
- ACET3X_005075 (96085397): protein transport protein SEC61 subunit gamma and related proteins [K07342]
- ACET3X_000037 (96080359): acetyl-CoA acyltransferase 1 [K07513; EC 2.3.1.16]
- ACET3X_001739 (96082061): acetyl-CoA acyltransferase 1 [K07513; EC 2.3.1.16]
- ACET3X_006186 (96086508): acetyl-CoA acyltransferase 1 [K07513; EC 2.3.1.16]
- ACET3X_007036 (96087358): acetyl-CoA acyltransferase 1 [K07513; EC 2.3.1.16]
- ACET3X_005426 (96085748): solute carrier family 27 (fatty acid transporter), member 1/4 [K08745; EC 6.2.1.-]
- ACET3X_008489 (96088811): solute carrier family 27 (fatty acid transporter), member 1/4 [K08745; EC 6.2.1.-]
- ACET3X_009071 (96089393): solute carrier family 27 (fatty acid transporter), member 1/4 [K08745; EC 6.2.1.-]
- ACET3X_009684 (96090006): solute carrier family 27 (fatty acid transporter), member 1/4 [K08745; EC 6.2.1.-]
- ACET3X_004506 (96084828): peroxin-4 [K10689; EC 2.3.2.23]
- ACET3X_004417 (96084739): protein transport protein SEC61 subunit alpha [K10956]
- ACET3X_004091 (96084413): programmed cell death 6-interacting protein [K12200]
- ACET3X_004942 (96085264): 2,4-dienoyl-CoA reductase [(3E)-enoyl-CoA-producing], peroxisomal [K13237; EC 1.3.1.124]
- ACET3X_006318 (96086640): peroxin-16 [K13335]
- ACET3X_008646 (96088968): peroxin-3 [K13336]
- ACET3X_003890 (96084212): peroxin-19 [K13337]
- ACET3X_008095 (96088417): peroxin-1 [K13338; EC 3.6.4.-]
- ACET3X_006427 (96086749): peroxin-6 [K13339; EC 3.6.4.-]
- ACET3X_007303 (96087625): peroxin-7 [K13341]
- ACET3X_006745 (96087067): peroxin-5 [K13342]
- ACET3X_000079 (96080401): peroxin-14 [K13343]
- ACET3X_006462 (96086784): peroxin-13 [K13344]
- ACET3X_003044 (96083366): peroxin-12 [K13345]
- ACET3X_007999 (96088321): peroxin-10 [K13346; EC 2.3.2.27]
- ACET3X_000509 (96080831): solute carrier family 25 (peroxisomal adenine nucleotide transporter), member 17 [K13354]
- ACET3X_006275 (96086597): solute carrier family 25 (peroxisomal adenine nucleotide transporter), member 17 [K13354]
- ACET3X_007548 (96087870): solute carrier family 25 (peroxisomal adenine nucleotide transporter), member 17 [K13354]
- ACET3X_000993 (96081315): aspartate aminotransferase, cytoplasmic [K14454; EC 2.6.1.1]
- ACET3X_001202 (96081524): multifunctional beta-oxidation protein [K14729; EC 4.2.1.-, 1.1.1.-]
- ACET3X_005629 (96085951): dynamin 1-like protein [K17065; EC 3.6.5.5]
- ACET3X_006780 (96087102): dynamin 1-like protein [K17065; EC 3.6.5.5]
- ACET3X_008417 (96088739): receptor expression-enhancing protein 5/6 [K17279]
- ACET3X_006152 (96086474): mitochondrial fission 1 protein [K17969]
- ACET3X_002563 (96082885): mitochondrial division protein 1 [K17970]
- ACET3X_008094 (96088416): mitochondrial pyruvate carrier 1 [K22138]
- ACET3X_009287 (96089609): mitochondrial pyruvate carrier 2 [K22139]
